Organism: Vreelandella sedimenti. Proteins placed by automatic annotation (unreviewed entries).

Member: ethanolamine ammonia-lyase (EC 4.3.1.7). Genes: eutB (HZU72_09035, A0A7Z0N6J4), eutC (HZU72_09030, A0A7Z0N6V9)
  ethanolamine = acetaldehyde + NH4(+) [RHEA:15313]

Pathway: ethanolamine degradation (amine and polyamine degradation) in Vreelandella sedimenti.
